Chorismate biosynthesis in Paenibacillus psychroresistens

Class: Metabolic intermediate biosynthesis. Proteins placed by automatic annotation (unreviewed entries).

Sub-pathway: chorismate from D-erythrose 4-phosphate and phosphoenolpyruvate
Step 2 of 7: 3-dehydroquinate synthase (EC 4.2.3.4). Genes: aroB (EHS13_19260, A0A6B8RNE0)
  7-phospho-2-dehydro-3-deoxy-D-arabino-heptonate = 3-dehydroquinate + phosphate [RHEA:21968]
Step 3 of 7: 3-dehydroquinate dehydratase (EC 4.2.1.10). Genes: aroQ (EHS13_20630, A0A6B8RN45)
  3-dehydroquinate = 3-dehydroshikimate + H2O [RHEA:21096]
Step 4 of 7: shikimate dehydrogenase (NADP(+)) (EC 1.1.1.25); quinate/shikimate dehydrogenase [NAD(P)(+)] (EC 1.1.1.282); quinate/shikimate dehydrogenase (NAD(+)) (EC 1.1.1.24). Genes: aroE (EHS13_12665, A0A6B8RJA7)
  shikimate + NADP(+) = 3-dehydroshikimate + NADPH + H(+) [RHEA:17737]
  shikimate + NAD(+) = 3-dehydroshikimate + NADH + H(+) [RHEA:17741]
  L-quinate + NAD(+) = 3-dehydroquinate + NADH + H(+) [RHEA:22364]
Step 5 of 7: shikimate kinase (EC 2.7.1.71). Genes: aroK (EHS13_19900, A0A6B8RNU7)
  shikimate + ATP = 3-phosphoshikimate + ADP + H(+) [RHEA:13121]
Step 6 of 7: 3-phosphoshikimate 1-carboxyvinyltransferase (EC 2.5.1.19). Genes: aroA (EHS13_15630, A0A6B8RKY3), aroA (EHS13_19890, A0A6B8RNP1)
  3-phosphoshikimate + phosphoenolpyruvate = 5-O-(1-carboxyvinyl)-3-phosphoshikimate + phosphate [RHEA:21256]
Step 7 of 7: chorismate synthase (EC 4.2.3.5). Genes: aroC (EHS13_19265, A0A6B8RLG4)
  5-O-(1-carboxyvinyl)-3-phosphoshikimate = chorismate + phosphate [RHEA:21020]
